1-deoxy-D-xylulose 5-phosphate biosynthesis in Acetobacterium bakii

Class: Metabolic intermediate biosynthesis. Proteins placed by automatic annotation (unreviewed entries).

Sub-pathway: 1-deoxy-D-xylulose 5-phosphate from D-glyceraldehyde 3-phosphate and pyruvate
Step 1 of 1: 1-deoxy-D-xylulose-5-phosphate synthase (EC 2.2.1.7). Genes: dxs (AKG39_01050, A0A0L6U5B9)
  D-glyceraldehyde 3-phosphate + pyruvate + H(+) = 1-deoxy-D-xylulose 5-phosphate + CO2 [RHEA:12605]
